Threonine biosynthesis in Candidatus Syntrophocurvum alkaliphilum

Genome GCF_009734445.1 (Clostridia); 2 of 3 orthologous groups present.

- ThrB, Homoserine kinase (COG0083; EC 2.7.1.39): SYNTR_RS06060 (WP_156203681.1, 297 aa)
- ThrC, Threonine synthase (COG0498; EC 4.2.3.1): SYNTR_RS06010 (WP_156203672.1, 502 aa)
Not found in this genome: SrkA (COG2334)
